Organism: Streptomyces radiopugnans. Proteins placed by automatic annotation (unreviewed entries).

Member: beta-ketoacyl-[acyl-carrier-protein] synthase III (EC 2.3.1.180). Genes: fabH (SAMN05216481_101406, A0A1H8ZA79)
  malonyl-[ACP] + acetyl-CoA + H(+) = 3-oxobutanoyl-[ACP] + CO2 + CoA [RHEA:12080]
Member: 3-oxoacyl-[acyl-carrier-protein] reductase (EC 1.1.1.100). Genes: SAMN05216481_101955 (A0A1H9A9V8), SAMN05216481_1269 (A0A1H9KN12)
  a (3R)-hydroxyacyl-[ACP] + NADP(+) = a 3-oxoacyl-[ACP] + NADPH + H(+) [RHEA:17397]
Member: beta-ketoacyl-[acyl-carrier-protein] synthase I (EC 2.3.1.41); beta-ketoacyl-[acyl-carrier-protein] synthase II (EC 2.3.1.179). Genes: SAMN05216481_101404 (A0A1H8Z9Q3)
  a fatty acyl-[ACP] + malonyl-[ACP] + H(+) = a 3-oxoacyl-[ACP] + holo-[ACP] + CO2 [RHEA:22836]
  (9Z)-hexadecenoyl-[ACP] + malonyl-[ACP] + H(+) = 3-oxo-(11Z)-octadecenoyl-[ACP] + holo-[ACP] + CO2 [RHEA:55040]
Other members. Genes: acpP (SAMN05216481_101405, A0A1H8ZC26), SAMN05216481_10682 (A0A1H9F7R8)

Pathway: fatty acid biosynthesis (lipid metabolism) in Streptomyces radiopugnans.
